Regulon: LOC103852120 targets (part 2 of 2)
Species: Brassica rapa
Database: PlantRegMap

Genes with the motif in their promoter, continued:
LOC103851184, LOC103851194, LOC103851196, LOC103851197, LOC103851206, LOC103851216, LOC103851228, LOC103851256, LOC103851268, LOC103851301, LOC103851314, LOC103851319, LOC103851385, LOC103851414, LOC103851434, LOC103851455, LOC103851466, LOC103851478, LOC103851481, LOC103851504, LOC103851524, LOC103851526, LOC103851530, LOC103851547, LOC103851559,
LOC103851570, LOC103851571, LOC103851573, LOC103851595, LOC103851621, LOC103851631, LOC103851636, LOC103851721, LOC103851724, LOC103851725, LOC103851782, LOC103851795, LOC103851798, LOC103851799, LOC103851811, LOC103851824, LOC103851837, LOC103851838, LOC103851842, LOC103851911, LOC103851953, LOC103851970, LOC103852021, LOC103852036, LOC103852053,
LOC103852060, LOC103852113, LOC103852146, LOC103852155, LOC103852164, LOC103852165, LOC103852254, LOC103852266, LOC103852278, LOC103852327, LOC103852360, LOC103852375, LOC103852377, LOC103852481, LOC103852495, LOC103852521, LOC103852532, LOC103852543, LOC103852551, LOC103852552, LOC103852584, LOC103852628, LOC103852638, LOC103852670, LOC103852676,
LOC103852684, LOC103852717, LOC103852725, LOC103852783, LOC103852790, LOC103852792, LOC103852797, LOC103852806, LOC103852869, LOC103852899, LOC103852925, LOC103852968, LOC103852970, LOC103853005, LOC103853016, LOC103853027, LOC103853040, LOC103853164, LOC103853173, LOC103853178, LOC103853218, LOC103853245, LOC103853276, LOC103853279, LOC103853317,
LOC103853336, LOC103853367, LOC103853382, LOC103853464, LOC103853469, LOC103853504, LOC103853543, LOC103853549, LOC103853551, LOC103853554, LOC103853559, LOC103853586, LOC103853592, LOC103853623, LOC103853633, LOC103853669, LOC103853681, LOC103853685, LOC103853731, LOC103853737, LOC103853757, LOC103853763, LOC103853770, LOC103853779, LOC103853782,
LOC103853857, LOC103853859, LOC103853864, LOC103853865, LOC103853871, LOC103853877, LOC103853938, LOC103853946, LOC103853947, LOC103853973, LOC103853991, LOC103853997, LOC103854078, LOC103854083, LOC103854114, LOC103854131, LOC103854133, LOC103854137, LOC103854149, LOC103854160, LOC103854199, LOC103854213, LOC103854216, LOC103854239, LOC103854243,
LOC103854252, LOC103854257, LOC103854266, LOC103854273, LOC103854317, LOC103854318, LOC103854349, LOC103854355, LOC103854362, LOC103854396, LOC103854406, LOC103854417, LOC103854423, LOC103854427, LOC103854435, LOC103854459, LOC103854463, LOC103854481, LOC103854546, LOC103854580, LOC103854624, LOC103854634, LOC103854647, LOC103854661, LOC103854688,
LOC103854694, LOC103854703, LOC103854739, LOC103854751, LOC103854779, LOC103854795, LOC103854813, LOC103854821, LOC103854835, LOC103854850, LOC103854862, LOC103854863, LOC103854912, LOC103854925, LOC103854937, LOC103854940, LOC103854965, LOC103854982, LOC103855011, LOC103855022, LOC103855039, LOC103855090, LOC103855111, LOC103855115, LOC103855120,
LOC103855123, LOC103855124, LOC103855131, LOC103855135, LOC103855136, LOC103855151, LOC103855154, LOC103855167, LOC103855172, LOC103855180, LOC103855195, LOC103855197, LOC103855214, LOC103855242, LOC103855250, LOC103855251, LOC103855285, LOC103855287, LOC103855358, LOC103855375, LOC103855398, LOC103855399, LOC103855404, LOC103855405, LOC103855416,
LOC103855422, LOC103855435, LOC103855447, LOC103855478, LOC103855498, LOC103855502, LOC103855534, LOC103855542, LOC103855544, LOC103855617, LOC103855618, LOC103855624, LOC103855636, LOC103855641, LOC103855651, LOC103855656, LOC103855662, LOC103855666, LOC103855689, LOC103855691, LOC103855693, LOC103855704, LOC103855715, LOC103855721, LOC103855762,
LOC103855791, LOC103855793, LOC103855817, LOC103855818, LOC103855845, LOC103855847, LOC103855860, LOC103855867, LOC103855880, LOC103855882, LOC103855909, LOC103855911, LOC103855929, LOC103855932, LOC103855936, LOC103855939, LOC103855940, LOC103855944, LOC103855982, LOC103855984, LOC103855988, LOC103856042, LOC103856048, LOC103856053, LOC103856074,
LOC103856148, LOC103856155, LOC103856164, LOC103856174, LOC103856187, LOC103856210, LOC103856229, LOC103856249, LOC103856264, LOC103856268, LOC103856291, LOC103856302, LOC103856316, LOC103856324, LOC103856340, LOC103856361, LOC103856377, LOC103856378, LOC103856405, LOC103856430, LOC103856431, LOC103856434, LOC103856461, LOC103856483, LOC103856496,
LOC103856511, LOC103856520, LOC103856545, LOC103856574, LOC103856575, LOC103856586, LOC103856615, LOC103856669, LOC103856671, LOC103856674, LOC103856678, LOC103856689, LOC103856694, LOC103856701, LOC103856708, LOC103856717, LOC103856718, LOC103856733, LOC103856744, LOC103856750, LOC103856752, LOC103856753, LOC103856776, LOC103856780, LOC103856784,
LOC103856830, LOC103856834, LOC103856869, LOC103856873, LOC103856886, LOC103856889, LOC103856902, LOC103856943, LOC103856952, LOC103856959, LOC103856966, LOC103856985, LOC103857004, LOC103857005, LOC103857059, LOC103857079, LOC103857084, LOC103857128, LOC103857134, LOC103857146, LOC103857198, LOC103857201, LOC103857211, LOC103857221, LOC103857248,
LOC103857317, LOC103857342, LOC103857361, LOC103857365, LOC103857402, LOC103857407, LOC103857555, LOC103857597, LOC103857657, LOC103857670, LOC103857681, LOC103857686, LOC103857698, LOC103857702, LOC103857739, LOC103857754, LOC103857756, LOC103857767, LOC103857775, LOC103857776, LOC103857792, LOC103857802, LOC103857808, LOC103857819, LOC103857823,
LOC103857896, LOC103858002, LOC103858025, LOC103858031, LOC103858084, LOC103858108, LOC103858112, LOC103858115, LOC103858120, LOC103858127, LOC103858129, LOC103858142, LOC103858219, LOC103858237, LOC103858246, LOC103858297, LOC103858341, LOC103858369, LOC103858372, LOC103858385, LOC103858392, LOC103858432, LOC103858446, LOC103858470, LOC103858504,
LOC103858530, LOC103858583, LOC103858591, LOC103858675, LOC103858689, LOC103858706, LOC103858739, LOC103858760, LOC103858786, LOC103858792, LOC103858799, LOC103858803, LOC103858832, LOC103858843, LOC103858846, LOC103858885, LOC103858889, LOC103858891, LOC103858892, LOC103858900, LOC103858910, LOC103858912, LOC103858915, LOC103858953, LOC103858961,
LOC103858979, LOC103859024, LOC103859044, LOC103859047, LOC103859054, LOC103859089, LOC103859095, LOC103859118, LOC103859128, LOC103859132, LOC103859143, LOC103859155, LOC103859166, LOC103859167, LOC103859180, LOC103859205, LOC103859235, LOC103859239, LOC103859270, LOC103859287, LOC103859288, LOC103859319, LOC103859325, LOC103859327, LOC103859328,
LOC103859363, LOC103859371, LOC103859388, LOC103859391, LOC103859410, LOC103859417, LOC103859418, LOC103859443, LOC103859444, LOC103859448, LOC103859512, LOC103859543, LOC103859547, LOC103859570, LOC103859582, LOC103859596, LOC103859609, LOC103859616, LOC103859620, LOC103859653, LOC103859666, LOC103859679, LOC103859680, LOC103859682, LOC103859688,
LOC103859699, LOC103859748, LOC103859753, LOC103859760, LOC103859765, LOC103859784, LOC103859785, LOC103859787, LOC103859802, LOC103859808, LOC103859821, LOC103859825, LOC103859830, LOC103859864, LOC103859895, LOC103860007, LOC103860017, LOC103860031, LOC103860037, LOC103860065, LOC103860084, LOC103860088, LOC103860131, LOC103860142, LOC103860151,
LOC103860154, LOC103860157, LOC103860158, LOC103860166, LOC103860167, LOC103860178, LOC103860257, LOC103860262, LOC103860306, LOC103860312, LOC103860324, LOC103860328, LOC103860330, LOC103860331, LOC103860337, LOC103860348, LOC103860359, LOC103860362, LOC103860409, LOC103860410, LOC103860441, LOC103860443, LOC103860478, LOC103860480, LOC103860528,
LOC103860557, LOC103860558, LOC103860633, LOC103860642, LOC103860646, LOC103860662, LOC103860697, LOC103860716, LOC103860738, LOC103860764, LOC103860771, LOC103860798, LOC103860812, LOC103860822, LOC103860832, LOC103860847, LOC103860875, LOC103860886, LOC103860920, LOC103860950, LOC103861008, LOC103861030, LOC103861031, LOC103861038, LOC103861040,
LOC103861041, LOC103861056, LOC103861071, LOC103861075, LOC103861092, LOC103861096, LOC103861107, LOC103861112, LOC103861118, LOC103861136, LOC103861149, LOC103861177, LOC103861214, LOC103861247, LOC103861259, LOC103861261, LOC103861269, LOC103861294, LOC103861347, LOC103861350, LOC103861372, LOC103861382, LOC103861401, LOC103861403, LOC103861410,
LOC103861418, LOC103861441, LOC103861488, LOC103861504, LOC103861510, LOC103861515, LOC103861567, LOC103861568, LOC103861569, LOC103861593, LOC103861600, LOC103861622, LOC103861632, LOC103861663, LOC103861667, LOC103861671, LOC103861695, LOC103861699, LOC103861747, LOC103861763, LOC103861927, LOC103861997, LOC103862001, LOC103862009, LOC103862010,
LOC103862023, LOC103862034, LOC103862049, LOC103862100, LOC103862101, LOC103862122, LOC103862123, LOC103862126, LOC103862149, LOC103862208, LOC103862240, LOC103862248, LOC103862267, LOC103862273, LOC103862295, LOC103862306, LOC103862328, LOC103862359, LOC103862372, LOC103862407, LOC103862412, LOC103862416, LOC103862425, LOC103862440, LOC103862481,
LOC103862491, LOC103862496, LOC103862536, LOC103862582, LOC103862595, LOC103862613, LOC103862637, LOC103862642, LOC103862645, LOC103862654, LOC103862682, LOC103862709, LOC103862716, LOC103862719, LOC103862730, LOC103862768, LOC103862769, LOC103862774, LOC103862775, LOC103862813, LOC103862865, LOC103862879, LOC103862904, LOC103862921, LOC103862963,
LOC103862969, LOC103862986, LOC103863020, LOC103863026, LOC103863044, LOC103863092, LOC103863096, LOC103863123, LOC103863124, LOC103863129, LOC103863163, LOC103863191, LOC103863193, LOC103863206, LOC103863245, LOC103863267, LOC103863268, LOC103863298, LOC103863309, LOC103863310, LOC103863311, LOC103863348, LOC103863354, LOC103863369, LOC103863374,
LOC103863384, LOC103863397, LOC103863405, LOC103863414, LOC103863416, LOC103863418, LOC103863423, LOC103863424, LOC103863425, LOC103863426, LOC103863427, LOC103863428, LOC103863463, LOC103863465, LOC103863469, LOC103863495, LOC103863504, LOC103863507, LOC103863527, LOC103863539, LOC103863570, LOC103863604, LOC103863623, LOC103863636, LOC103863654,
LOC103863668, LOC103863678, LOC103863685, LOC103863698, LOC103863757, LOC103863764, LOC103863803, LOC103863808, LOC103863870, LOC103863890, LOC103863891, LOC103863907, LOC103863920, LOC103863961, LOC103863977, LOC103863989, LOC103863994, LOC103863996, LOC103863997, LOC103864006, LOC103864015, LOC103864035, LOC103864036, LOC103864050, LOC103864074,
LOC103864084, LOC103864100, LOC103864104, LOC103864114, LOC103864116, LOC103864129, LOC103864168, LOC103864169, LOC103864186, LOC103864199, LOC103864242, LOC103864244, LOC103864255, LOC103864256, LOC103864263, LOC103864265, LOC103864270, LOC103864288, LOC103864319, LOC103864327, LOC103864351, LOC103864381, LOC103864421, LOC103864449, LOC103864548,
LOC103864586, LOC103864589, LOC103864616, LOC103864677, LOC103864679, LOC103864688, LOC103864699, LOC103864713, LOC103864733, LOC103864765, LOC103864788, LOC103864796, LOC103864808, LOC103864833, LOC103864840, LOC103864851, LOC103864853, LOC103864869, LOC103864873, LOC103864904, LOC103864914, LOC103865010, LOC103865012, LOC103865019, LOC103865027,
LOC103865051, LOC103865085, LOC103865113, LOC103865139, LOC103865151, LOC103865156, LOC103865165, LOC103865170, LOC103865197, LOC103865201, LOC103865210, LOC103865212, LOC103865216, LOC103865217, LOC103865235, LOC103865242, LOC103865246, LOC103865249, LOC103865282, LOC103865283, LOC103865332, LOC103865367, LOC103865408, LOC103865413, LOC103865438,
LOC103865487, LOC103865496, LOC103865520, LOC103865527, LOC103865558, LOC103865567, LOC103865588, LOC103865589, LOC103865593, LOC103865604, LOC103865634, LOC103865643, LOC103865666, LOC103865667, LOC103865677, LOC103865678, LOC103865722, LOC103865723, LOC103865724, LOC103865741, LOC103865774, LOC103865810, LOC103865814, LOC103865828, LOC103865840,
LOC103865917, LOC103865927, LOC103865941, LOC103865981, LOC103865990, LOC103865991, LOC103866001, LOC103866052, LOC103866115, LOC103866117, LOC103866118, LOC103866133, LOC103866152, LOC103866186, LOC103866190, LOC103866193, LOC103866208, LOC103866222, LOC103866241, LOC103866272, LOC103866282, LOC103866289, LOC103866296, LOC103866309, LOC103866325,
LOC103866353, LOC103866360, LOC103866365, LOC103866366, LOC103866370, LOC103866376, LOC103866388, LOC103866410, LOC103866416, LOC103866448, LOC103866451, LOC103866460, LOC103866474, LOC103866504, LOC103866547, LOC103866559, LOC103866600, LOC103866606, LOC103866607, LOC103866623, LOC103866624, LOC103866643, LOC103866672, LOC103866674, LOC103866700,
LOC103866710, LOC103866724, LOC103866748, LOC103866772, LOC103866795, LOC103866828, LOC103866847, LOC103866853, LOC103866854, LOC103866875, LOC103866896, LOC103866928, LOC103866930, LOC103866931, LOC103866932, LOC103866935, LOC103866962, LOC103866964, LOC103866967, LOC103866981, LOC103866988, LOC103867031, LOC103867038, LOC103867039, LOC103867058,
LOC103867060, LOC103867091, LOC103867135, LOC103867141, LOC103867187, LOC103867193, LOC103867230, LOC103867243, LOC103867247, LOC103867272, LOC103867298, LOC103867325, LOC103867326, LOC103867329, LOC103867341, LOC103867360, LOC103867376, LOC103867390, LOC103867407, LOC103867427, LOC103867435, LOC103867464, LOC103867468, LOC103867502, LOC103867512,
LOC103867514, LOC103867521, LOC103867548, LOC103867559, LOC103867571, LOC103867581, LOC103867588, LOC103867589, LOC103867657, LOC103867686, LOC103867708, LOC103867715, LOC103867763, LOC103867818, LOC103867830, LOC103867839, LOC103867948, LOC103868030, LOC103868071, LOC103868104, LOC103868135, LOC103868150, LOC103868152, LOC103868160, LOC103868164,
LOC103868179, LOC103868195, LOC103868198, LOC103868205, LOC103868237, LOC103868259, LOC103868288, LOC103868290, LOC103868329, LOC103868364, LOC103868378, LOC103868387, LOC103868409, LOC103868420, LOC103868442, LOC103868443, LOC103868471, LOC103868500, LOC103868560, LOC103868567, LOC103868595, LOC103868609, LOC103868649, LOC103868680, LOC103868701,
LOC103868719, LOC103868724, LOC103868731, LOC103868759, LOC103868760, LOC103868775, LOC103868792, LOC103868816, LOC103868841, LOC103868849, LOC103868852, LOC103868865, LOC103868869, LOC103868908, LOC103868925, LOC103868926, LOC103868951, LOC103868954, LOC103868963, LOC103868966, LOC103868967, LOC103868982, LOC103868987, LOC103869018, LOC103869028,
LOC103869034, LOC103869042, LOC103869045, LOC103869103, LOC103869122, LOC103869142, LOC103869200, LOC103869208, LOC103869264, LOC103869265, LOC103869268, LOC103869305, LOC103869348, LOC103869409, LOC103869412, LOC103869421, LOC103869422, LOC103869424, LOC103869449, LOC103869480, LOC103869485, LOC103869515, LOC103869530, LOC103869578, LOC103869601,
LOC103869613, LOC103869626, LOC103869655, LOC103869669, LOC103869694, LOC103869699, LOC103869718, LOC103869733, LOC103869740, LOC103869783, LOC103869796, LOC103869801, LOC103869816, LOC103869821, LOC103869882, LOC103869884, LOC103869907, LOC103869925, LOC103869933, LOC103869937, LOC103869955, LOC103869980, LOC103869991, LOC103869992, LOC103870000,
LOC103870005, LOC103870011, LOC103870015, LOC103870026, LOC103870046, LOC103870053, LOC103870064, LOC103870083, LOC103870104, LOC103870195, LOC103870207, LOC103870223, LOC103870252, LOC103870253, LOC103870277, LOC103870293, LOC103870295, LOC103870297, LOC103870318, LOC103870345, LOC103870346, LOC103870351, LOC103870366, LOC103870376, LOC103870379,
LOC103870388, LOC103870389, LOC103870410, LOC103870424, LOC103870425, LOC103870427, LOC103870441, LOC103870456, LOC103870457, LOC103870468, LOC103870491, LOC103870492, LOC103870493, LOC103870511, LOC103870525, LOC103870528, LOC103870530, LOC103870533, LOC103870544, LOC103870581, LOC103870586, LOC103870605, LOC103870619, LOC103870624, LOC103870633,
LOC103870638, LOC103870658, LOC103870661, LOC103870662, LOC103870671, LOC103870682, LOC103870690, LOC103870725, LOC103870734, LOC103870751, LOC103870754, LOC103870778, LOC103870780, LOC103870786, LOC103870806, LOC103870810, LOC103870811, LOC103870837, LOC103870852, LOC103870873, LOC103870877, LOC103870888, LOC103870893, LOC103870894, LOC103870895,
LOC103870939, LOC103870955, LOC103870971, LOC103870973, LOC103870976, LOC103870988, LOC103871000, LOC103871010, LOC103871012, LOC103871013, LOC103871039, LOC103871040, LOC103871053, LOC103871078, LOC103871082, LOC103871124, LOC103871139, LOC103871151, LOC103871200, LOC103871222, LOC103871255, LOC103871272, LOC103871274, LOC103871282, LOC103871341,
LOC103871371, LOC103871373, LOC103871381, LOC103871397, LOC103871398, LOC103871418, LOC103871433, LOC103871434, LOC103871452, LOC103871453, LOC103871466, LOC103871481, LOC103871526, LOC103871564, LOC103871568, LOC103871578, LOC103871591, LOC103871628, LOC103871666, LOC103871669, LOC103871730, LOC103871797, LOC103871799, LOC103871807, LOC103871833,
LOC103871838, LOC103871868, LOC103871872, LOC103871885, LOC103871886, LOC103871895, LOC103871897, LOC103871898, LOC103871921, LOC103871996, LOC103871998, LOC103872035, LOC103872047, LOC103872079, LOC103872080, LOC103872088, LOC103872090, LOC103872117, LOC103872129, LOC103872134, LOC103872137, LOC103872176, LOC103872182, LOC103872183, LOC103872184,
LOC103872207, LOC103872226, LOC103872266, LOC103872273, LOC103872275, LOC103872288, LOC103872304, LOC103872306, LOC103872322, LOC103872332, LOC103872336, LOC103872338, LOC103872342, LOC103872364, LOC103872366, LOC103872378, LOC103872390, LOC103872391, LOC103872409, LOC103872412, LOC103872430, LOC103872434, LOC103872503, LOC103872504, LOC103872554,
LOC103872569, LOC103872578, LOC103872613, LOC103872651, LOC103872679, LOC103872690, LOC103872709, LOC103872712, LOC103872721, LOC103872745, LOC103872757, LOC103872793, LOC103872809, LOC103872811, LOC103872822, LOC103872823, LOC103872843, LOC103872846, LOC103872868, LOC103872921, LOC103872927, LOC103872938, LOC103872950, LOC103872970, LOC103872985,
LOC103873001, LOC103873002, LOC103873006, LOC103873015, LOC103873036, LOC103873038, LOC103873039, LOC103873046, LOC103873088, LOC103873158, LOC103873170, LOC103873205, LOC103873224, LOC103873237, LOC103873278, LOC103873281, LOC103873282, LOC103873303, LOC103873310, LOC103873337, LOC103873350, LOC103873351, LOC103873364, LOC103873368, LOC103873393,
LOC103873398, LOC103873407, LOC103873428, LOC103873452, LOC103873463, LOC103873476, LOC103873477, LOC103873483, LOC103873509, LOC103873515, LOC103873538, LOC103873540, LOC103873568, LOC103873571, LOC103873595, LOC103873628, LOC103873642, LOC103873648, LOC103873667, LOC103873700, LOC103873708, LOC103873710, LOC103873718, LOC103873726, LOC103873754,
LOC103873761, LOC103873768, LOC103873808, LOC103873835, LOC103873859, LOC103873861, LOC103873866, LOC103873888, LOC103873906, LOC103873938, LOC103873950, LOC103873979, LOC103873982, LOC103873990, LOC103874041, LOC103874045, LOC103874047, LOC103874049, LOC103874050, LOC103874132, LOC103874144, LOC103874147, LOC103874158, LOC103874166, LOC103874173,
LOC103874198, LOC103874210, LOC103874225, LOC103874233, LOC103874251, LOC103874255, LOC103874304, LOC103874313, LOC103874316, LOC103874319, LOC103874338, LOC103874356, LOC103874363, LOC103874369, LOC103874375, LOC103874423, LOC103874437, LOC103874438, LOC103874445, LOC103874455, LOC103874464, LOC103874487, LOC103874510, LOC103874525, LOC103874539,
LOC103874540, LOC103874559, LOC103874564, LOC103874586, LOC103874606, LOC103874628, LOC103874634, LOC103874641, LOC103874646, LOC103874692, LOC103874743, LOC103874799, LOC103874819, LOC103874871, LOC103874878, LOC103874902, LOC103874907, LOC103874931, LOC103874967, LOC103874997, LOC103875025, LOC103875054, LOC103875084, LOC103875117, LOC103875129,
LOC103875164, LOC103875190, LOC103875191, LOC103875204, LOC103875220, LOC103875226, LOC103875233, LOC103875259, LOC103875263, LOC103875264, LOC103875265, LOC103875300, LOC103875301, LOC103875342, LOC103875353, LOC103875379, LOC103875380, LOC103875416, LOC103875430, LOC103875451, LOC103875460, MIR5719, TRNAA-AGC, TRNAA-CGC, TRNAA-UGC,
TRNAC-GCA, TRNAD-GUC, TRNAE-CUC, TRNAE-UUC, TRNAF-GAA, TRNAG-GCC, TRNAH-GUG, TRNAK-UUU, TRNAL-AAG, TRNAL-CAG, TRNAM-CAU, TRNAN-GUU, TRNAP-CGG, TRNAP-UGG, TRNAQ-CUG, TRNAQ-UUG, TRNAR-ACG, TRNAR-CCU, TRNAS-AGA, TRNAS-CGA, TRNAS-GCU, TRNAS-UGA, TRNASTOP-CUA, TRNAT-AGU, TRNAT-CGU,
TRNAT-UGU, TRNAV-AAC, TRNAV-CAC, TRNAV-UAC, TRNAW-CCA, TRNAY-GUA
